One subsystem of EMBL GEMs Cohnella panacarvi Gsoil 349, a genome-scale metabolic model of Cohnella panacarvi Gsoil 349: 13 reactions and 12 genes.
The model file names no subsystems; reactions are grouped by the subsystem or pathway that their identifiers have in BiGG, VMH, KEGG or MetaCyc, so a group may be only a fragment of its pathway.

1. 2-dehydro-3-deoxy-phosphogluconate aldolase, EC 4.1.2.55
   2-Dehydro-3-deoxy-D-gluconate 6-phosphate => Glyceraldehyde 3-phosphate + Pyruvate  (cytosol)
   Genes: WP_027085137.1

2. Transaldolase, EC 2.2.1.2
   Glyceraldehyde 3-phosphate + Sedoheptulose 7-phosphate <=> D-Erythrose 4-phosphate + D-Fructose 6-phosphate  (cytosol)
   Genes: WP_027085132.1

3. Sedoheptulose 1,7-bisphosphate D-glyceraldehyde-3-phosphate-lyase, EC 4.1.2.13
   Sedoheptulose 1,7-bisphosphate <=> Dihydroxyacetone phosphate + D-Erythrose 4-phosphate  (cytosol)

4. Transketolase, EC 2.2.1.1
   D-Erythrose 4-phosphate + D-Xylulose 5-phosphate <=> D-Fructose 6-phosphate + Glyceraldehyde 3-phosphate  (cytosol)
   Genes: WP_027087708.1

5. Transketolase, EC 2.2.1.1
   Alpha-D-Ribose 5-phosphate + D-Xylulose 5-phosphate <=> Glyceraldehyde 3-phosphate + Sedoheptulose 7-phosphate  (cytosol)
   Genes: WP_027087708.1

6. Phosphofructokinase (s7p), EC 2.7.1.11
   ATP + Sedoheptulose 7-phosphate => ADP + H+ + Sedoheptulose 1,7-bisphosphate  (cytosol)
   Genes: WP_027085277.1

7. Glucose 6-phosphate dehydrogenase, EC 1.1.1.49
   D-Glucose 6-phosphate + NADP+ <=> 6-phospho-D-glucono-1,5-lactone + H+ + NADPH  (cytosol)
   Genes: WP_027085488.1 or WP_027085637.1

8. 6-phosphogluconolactonase, EC 3.1.1.31
   6-phospho-D-glucono-1,5-lactone + H2O => 6-Phospho-D-gluconate + H+  (cytosol)
   Genes: WP_035119504.1

9. Phosphogluconate dehydrogenase, EC 1.1.1.44
   6-Phospho-D-gluconate + NADP+ => CO2 + NADPH + D-Ribulose 5-phosphate  (cytosol)
   Genes: WP_027084173.1

10. Ribulose 5-phosphate 3-epimerase, EC 5.1.3.1
   D-Ribulose 5-phosphate <=> D-Xylulose 5-phosphate  (cytosol)
   Genes: WP_027084232.1

11. Ribose-5-phosphate isomerase, EC 5.3.1.6
   Alpha-D-Ribose 5-phosphate <=> D-Ribulose 5-phosphate  (cytosol)
   Genes: WP_027086136.1 or WP_027087120.1

12. Glucose 6 phosphate isomerase, EC 5.3.1.9
   D-Glucose 6-phosphate <=> Beta D glucose 6 phosphate  (cytosol)
   Genes: WP_027087716.1

13. Beta-D-Glucose-6-phosphate NADP+ 1-oxoreductase, EC 1.1.1.49
   NADP+ + Beta D glucose 6 phosphate => 6-phospho-D-glucono-1,5-lactone + H+ + NADPH  (cytosol)
   Genes: WP_027085488.1

Genes: WP_027085137.1, WP_027085488.1, WP_027085637.1, WP_027087716.1, WP_027084173.1, WP_027085277.1, WP_035119504.1, WP_027084232.1, WP_027086136.1, WP_027087120.1, WP_027085132.1, WP_027087708.1

Subsystem: Pentose phosphate pathway